Selenocompound metabolism - Streptomyces avermitilis
KEGG pathway sma00450
Organism: Streptomyces avermitilis (Prokaryotes > Bacteria > Actinomycetota > Streptomyces)
Derived from the reference map by orthology, which does not show that the pathway is active here.
Class: Metabolism > Metabolism of other amino acids

[Reactions]
* L-Selenocysteine => L-Alanine + Hydrogen selenide. L-Selenocysteine + Reduced acceptor <=> Hydrogen selenide + L-Alanine + Acceptor (R03599, EC 4.4.1.16). Catalysed by cysteine desulfurase / selenocysteine lyase: egtE (SAVERM_6329).
* Selenate => Adenylyl selenate. ATP + Selenate <=> Diphosphate + Adenylyl selenate (R04929, EC 2.7.7.4). Catalysed by sulfate adenylyltransferase subunit 1: cysN2 (SAVERM_2314), cysN1 (SAVERM_2132); sulfate adenylyltransferase subunit 2: cysD2 (SAVERM_2313), cysD1 (SAVERM_2131).
* Se-Methyl-L-selenocysteine => Methaneselenol. Se-Methyl-L-selenocysteine + H2O <=> Pyruvate + Ammonia + Methaneselenol (R09366, EC 4.4.1.1). Catalysed by cystathionine gamma-lyase: cysA (SAVERM_4273).
* L-Selenocysteine => L-Selenocystathionine. O-Phosphorylhomoserine + L-Selenocysteine <=> L-Selenocystathionine + Orthophosphate (R04944, EC 2.5.1.48). Catalysed by cystathionine gamma-synthase: metB (SAVERM_3305).
* Selenohomocysteine => L-Selenomethionine. Selenohomocysteine + 5-Methyltetrahydropteroyltri-L-glutamate <=> L-Selenomethionine + Tetrahydropteroyltri-L-glutamate (R09365, EC 2.1.1.13, 2.1.1.14). Catalysed by 5-methyltetrahydrofolate--homocysteine methyltransferase: metH (SAVERM_6667); 5-methyltetrahydropteroyltriglutamate--homocysteine methyltransferase: metE (SAVERM_2046).
* L-Selenomethionine => Methaneselenol. L-Selenomethionine + H2O <=> Methaneselenol + Ammonia + 2-Oxobutanoate (R04770, EC 4.4.1.1, 4.4.1.11). Catalysed by cystathionine gamma-lyase: cysA; methionine-gamma-lyase: mgl (SAVERM_7062).
* L-Selenomethionine => Selenomethionyl-tRNA(Met). ATP + L-Selenomethionine + tRNA(Met) <=> AMP + Diphosphate + Selenomethionyl-tRNA(Met) (R04773, EC 6.1.1.10). Catalysed by methionyl-tRNA synthetase: metS (SAVERM_4403).
* L-Selenocysteine => L-Selenocystathionine. O-Succinyl-L-homoserine + L-Selenocysteine <=> L-Selenocystathionine + Succinate (R04946, EC 2.5.1.48). Catalysed by cystathionine gamma-synthase: metB.
* Selenite => Hydrogen selenide. Hydrogen selenide + 3 NADP+ + 3 H2O <=> Selenite + 3 NADPH + 5 H+ (R03596, EC 1.8.1.9). Catalysed by thioredoxin reductase (NADPH): trxB1 (SAVERM_4305), trxB2 (SAVERM_7243).
* Methylselenic acid => Methaneselenol. 2 NADPH + 2 H+ + Methylselenic acid <=> 2 NADP+ + 2 H2O + Methaneselenol (R09372, EC 1.8.1.9). Catalysed by thioredoxin reductase (NADPH): trxB1, trxB2.
